Organism: Rhodoferax lacus. Proteins placed by automatic annotation (unreviewed entries).

Member: anhydro-N-acetylmuramic acid kinase (EC 2.7.1.170). Genes: anmK (DIC66_14590, A0A3E1RAH0)
  1,6-anhydro-N-acetyl-beta-muramate + ATP + H2O = N-acetyl-D-muramate 6-phosphate + ADP + H(+) [RHEA:24952]
Member: UDP-N-acetylmuramate L-alanyl-gamma-D-glutamyl-meso-2,6-diaminoheptanedioate ligase (EC 6.3.2.45). Genes: mpl (DIC66_15540, A0A3E1R918)
  UDP-N-acetyl-alpha-D-muramate + L-alanyl-gamma-D-glutamyl-meso-2,6-diaminopimelate + ATP = UDP-N-acetyl-alpha-D-muramoyl-L-alanyl-gamma-D-glutamyl-meso-2,6-diaminopimelate + ADP + phosphate + H(+) [RHEA:29563]
Other members. Genes: nagZ (DIC66_18100, A0A3E1R836)

Pathway: peptidoglycan recycling (cell wall biogenesis) in Rhodoferax lacus.
